Traes_1AL_1B5F51626 targets (part 4 of 6)
Triticum aestivum, PlantRegMap

Genes with the motif in their promoter, continued:
Traes_4DL_CBC6D7F3D, Traes_1BL_623654125, Traes_7DS_ED3761F83, Traes_5DL_0E0BB5E8A, Traes_1DL_E98A5BDAA, Traes_7BS_4B3521967, TRAES3BF050800170CFD_g, Traes_1AL_B3C4E79BC, EPlTAEG00000006861, Traes_6AL_487ACBF08, Traes_2BS_F1BD842AB, Traes_7AL_5C96AEC7F, Traes_3DS_510A50FEF, Traes_2DL_4EDF47778, Traes_3DS_5A3EE1394, Traes_5DL_DF52B7CB3, TRAES3BF098300020CFD_g, Traes_1AL_82BC561B6, Traes_5AL_3942B9A01, Traes_1DS_E819A5942, Traes_7DL_1D415A4CF, Traes_4BL_9A9B26465, Traes_2AL_B43DB9879, Traes_6AS_612D9738F, Traes_1BL_7C7380133,
EPlTAEG00000008340, TRAES3BF033900080CFD_g, Traes_6BS_F36199D4A, Traes_3B_2857E5C6E, Traes_4DS_C917B7464, Traes_1AS_208059FEB, Traes_5AL_7264D958D, Traes_6AS_C920F9BCE, Traes_5DS_F6BB85410, Traes_1AS_7350AC7C8, Traes_6DL_DF3D4FE6A, Traes_2BL_99BC10935, Traes_5BS_C78072A98, TRAES3BF279000280CFD_g, Traes_6AL_9EC9874F1, TRAES3BF035900210CFD_g, Traes_6AS_8225741A6, Traes_1BS_CBB0CAE7F, TRAES3BF033200010CFD_g, Traes_4AL_17CAE3587, TRAES3BF066000040CFD_g, EPlTAEG00000001020, Traes_3DL_9D99D436E, Traes_3DS_B88C2F1AC, Traes_4DS_99B38CEA0,
Traes_2BS_5A2E83BF6, Traes_4DL_F6EE422FA, Traes_7BS_3923892F1, EPlTAEG00000001546, Traes_1AL_29047BC2B, Traes_5BL_8B491EFF2, Traes_5DL_D34420AE3, EPlTAEG00000005040, Traes_4AL_72C3E1EAD, Traes_6DL_3FDD299D1, Traes_4DS_81B09FB6B, Traes_5BS_0BE445E96, Traes_5BL_49C4662DF, Traes_5BS_22FF0B5DE, Traes_1AS_A97D04B6E, Traes_2AL_43C7643F7, Traes_1AS_20FB06BDE, TRAES3BF261600010CFD_g, Traes_7BS_DF3D82D2B, Traes_6AL_D060E9FD6, Traes_2AL_9130F3256, Traes_4AS_9E5A45F1C, TRAES3BF098800150CFD_g, Traes_3AL_AB46AAE27, Traes_5BL_A364C6896,
Traes_2AL_8CBEE2F6B, Traes_6BS_FE3342429, Traes_2BL_F0FF68A4F, Traes_2DL_0E2E3EC45, Traes_3AL_7AAE4C340, Traes_1AS_B1DE9E844, Traes_5DS_DE0CBA02C, Traes_2AS_892049962, Traes_5BL_A89BFEF6C, Traes_5DL_DFE47E78E, Traes_5BL_41A447CB6, Traes_2AS_105571F9F, Traes_3AL_0C1B383C3, Traes_4AS_46D587139, Traes_6DL_90C72AE92, Traes_6AL_F8E826686, Traes_3DS_685FFEC68, Traes_4BS_FF789DFE2, Traes_5DL_7F3ABFDD6, Traes_1DL_E278BF6A8, EPlTAEG00000002100, Traes_2AL_F1843B0B9, EPlTAEG00000004483, Traes_7AS_7F6FE208E, Traes_5DL_4737A907E,
Traes_1BS_AAFD1FFD01, Traes_4DS_97FCC25A6, Traes_5BS_92497D630, Traes_6AS_AC660D693, Traes_5DS_657434AC4, TRAES3BF010400100CFD_g, Traes_5DL_51AF771E9, Traes_4BL_34D53C30B, Traes_7DL_A2096A724, Traes_7BS_66B5AB5C3, EPlTAEG00000002983, Traes_2DS_936E3050F, Traes_5BL_6C826438D, Traes_2AL_665C778FB, Traes_7DL_F7D784F1F, Traes_2DL_A43EE8523, EPlTAEG00000003445, Traes_5AL_6C5003904, Traes_6DL_9B4BD06C9, Traes_4BS_BBC5C7FCA, Traes_2AL_27D811D421, TRAES3BF020100140CFD_g, Traes_7BS_1D2E83568, Traes_2DL_81DE66333, Traes_6DS_8BA7E1972,
Traes_2DL_19A5B8FEC, Traes_2BS_68A7179D8, Traes_7DS_CA534661F, Traes_5DL_34500E36F, Traes_2BL_7D2114731, TRAES3BF048800080CFD_g, Traes_2BL_8966330D2, Traes_2AL_F875E3064, Traes_1DL_014608D0E, Traes_1BL_5D23F5133, EPlTAEG00000005977, Traes_4DL_13E9873D0, Traes_5BL_3835D1174, Traes_4BS_928889630, Traes_4DL_003D33B3C, Traes_5BL_2991219E3, EPlTAEG00000005366, Traes_5AS_A7BE85D83, Traes_5BL_02584B832, Traes_2DS_F7838BDB7, EPlTAEG00000000530, Traes_1DL_3B7FC61F1, Traes_6AS_1BA2F3841, Traes_5DL_60B06B928, Traes_1AL_D42FFC46F,
Traes_7DL_4409EDF06, Traes_7BL_0CEFE3AEA, Traes_1DS_9BDDA8B07, EPlTAEG00000008043, Traes_6AS_509D2AD6C, Traes_3AL_4DB83ED86, Traes_4AS_ED397786C, TRAES3BF079400010CFD_g, Traes_4BS_71F1DD8F1, Traes_7DL_1A1F17F97, Traes_2BL_2514BDFAD, EPlTAEG00000008677, Traes_2BS_4029283BA, EPlTAEG00000001899, Traes_6DS_C8CCAAFEA, Traes_7DL_DF3D82D2B, Traes_2AL_8CFC7422F, Traes_5BS_B4E639702, Traes_2BL_173580E45, Traes_2DS_05E371451, Traes_2AL_5095E4A32, Traes_2DL_2FC4EB8F6, Traes_4DS_DEBE40FA8, TRAES3BF047500040CFD_g, Traes_2AL_C0D44C105,
EPlTAEG00000003845, Traes_2DL_82737388E, Traes_4AL_D764DEA51, Traes_2AL_4A429237D, EPlTAEG00000002912, TRAES3BF035300170CFD_g, Traes_2AL_73E4240F0, EPlTAEG00000008766, Traes_1DS_F6153B07C, Traes_1BL_9415642AE, Traes_2BL_EF8A95C4C, Traes_4AS_2136C7CE0, Traes_1DS_37B2DE731, Traes_4BS_6D9FC4E57, Traes_2AL_C7F9A77A5, Traes_3DS_3F1246B99, Traes_1AL_F86A7485C, Traes_7AL_BBBA81A74, TRAES3BF060500310CFD_g, Traes_4BL_4147F47BA, Traes_1BL_7D371727A, Traes_3B_911D2C136, Traes_1DS_2935DD94C, TRAES3BF026500010CFD_g, Traes_2AS_7A127A218,
EPlTAEG00000005093, Traes_5DS_8AC1A8858, Traes_4DL_E3F7CFD0C, Traes_1BL_9A4950983, Traes_7DS_967C54D2A, Traes_4DS_692DEBEEA, Traes_5AL_F2EE841DC, Traes_5DL_E1134AE11, Traes_1BS_548536A26, Traes_7AS_B2F0AB564, Traes_4AL_60ED0EC7C, Traes_2AS_510399D99, Traes_2AS_467FD5266, Traes_2BL_5AF1B6A4A, Traes_1BL_B9305B451, Traes_4AL_E97C52ABB, Traes_2AS_EFEA3081A, EPlTAEG00000000981, Traes_6DL_ED3761F83, Traes_2AL_2D31C0347, Traes_3AL_45DF41500, Traes_2BL_F480B8D1F, EPlTAEG00000005748, Traes_2DL_8A7142982, Traes_7DS_A498CCC7D,
Traes_6DL_13703732A, Traes_1AS_01F03D450, Traes_2AS_76D816EE4, Traes_1BL_F92C3459D, Traes_7BL_4B34E4AB6, Traes_6BL_7C7A6D804, TRAES3BF271100050CFD_g, EPlTAEG00000004074, Traes_5BL_808C38034, Traes_5DS_8E2AF4F8B, Traes_7AS_4386E1623, Traes_4BS_A44878884, Traes_4BL_BB500A981, Traes_2DS_63EA9335A, Traes_2BS_360437C18, EPlTAEG00000002083, Traes_4BL_316A2B5BB, Traes_4BL_84AF7ABD3, Traes_5BL_464C05131, Traes_5BL_EE6DFB02B, Traes_4AS_0B56CEBD5, Traes_2AS_1E8EEBA46, Traes_3AL_2BB9FE3BC, Traes_2DL_2A1D45D02, TRAES3BF093200080CFD_g,
Traes_3DL_1878AC587, Traes_1BL_A1A6E39BD, Traes_5AS_36EFDFC5C, Traes_5DL_6A69A8075, Traes_4DL_CD80DAD9C, Traes_2DL_37A6AC027, Traes_2AS_10D194CC7, TRAES3BF067800150CFD_g, EPlTAEG00000007849, Traes_2BL_2ECC216F7, Traes_5BL_7D86C5969, Traes_1BL_FB1915F4C, Traes_2BL_25DAD57C9, EPlTAEG00000008841, Traes_4DS_F05E51AD8, Traes_1DL_0B4659054, Traes_4AS_CDEB9D532, EPlTAEG00000000942, Traes_6DL_DE41879252, Traes_6DL_B658D43ED, Traes_6DS_D6045860A, TRAES3BF084400010CFD_g, Traes_6DS_AB999987D, Traes_3DL_5E2342C78, Traes_4DL_219967A99,
EPlTAEG00000007488, Traes_4DL_65CDCF95A, EPlTAEG00000008798, TRAES3BF016800070CFD_g, Traes_7AL_EDA7F10C4, Traes_4AL_0CAE77373, TRAES3BF115600040CFD_g, Traes_1AL_59B2CD6CB, Traes_7DS_48BB0D9A0, Traes_5AL_DCCF0E1E3, EPlTAEG00000000248, Traes_4BS_739F7E6CA, Traes_2BS_46DBCA71E, Traes_2AL_F0435005E, Traes_5BL_EA7F0D14E, Traes_5DS_4673CFE71, Traes_4DS_DE6A13659, Traes_7AS_F69BFB93E, Traes_1AS_95D6767B0, Traes_4AL_4C3B1561B, Traes_6AL_D66CC5DD3, Traes_2BL_54B669289, Traes_2AL_55644CC39, Traes_4DL_9C0E4E89C, Traes_6AL_D304A3C3B,
EPlTAEG00000002932, Traes_4AS_13CE9F8B7, Traes_2DS_7CAA07C39, Traes_1BL_59629F72F, EPlTAEG00000005948, Traes_2BS_94F8EF65A, Traes_4BL_45CA283A7, TRAES3BF097900030CFD_g, Traes_6DL_8DC0E4ACF1, Traes_3B_419D2C330, Traes_3B_FD63CD435, Traes_1DS_2E1337F52, Traes_2AS_148383FB6, EPlTAEG00000006098, EPlTAEG00000005064, EPlTAEG00000003857, Traes_2DL_DDC687E7F, Traes_2AL_33F114DA3, Traes_4BS_D744B7C6A, Traes_6DS_E76EED926, Traes_7BL_59577D41B, Traes_7DL_84EF15150, Traes_1AS_8E9AC8A5B1, Traes_3AS_75EA33060, Traes_5BL_67F21E70A,
EPlTAEG00000006885, Traes_6DL_1AEA7B869, Traes_3AS_3BC192A79, Traes_1BL_BF01E5F89, Traes_7BL_10236BE2B, TRAES3BF168600030CFD_g, Traes_6AS_72FE2B9F4, Traes_3DL_667460515, Traes_1AS_4DBC278B8, TRAES3BF113300070CFD_g, Traes_1AL_8A49EE8A3, Traes_2BL_E3309CCDA, Traes_6AS_A30E75FD3, Traes_6DS_548140E5A, Traes_4DL_537AE8BE1, EPlTAEG00000001530, Traes_6DL_C035E2EAB, Traes_2BL_C6251F509, Traes_1AL_7E565A72E, Traes_2AL_7E647D11D, Traes_6AS_A92DEAA15, EPlTAEG00000010130, Traes_2BL_F25EF8280, Traes_1AL_7B4EC1E3C, Traes_4AL_632F66C05,
Traes_3AS_7B6B167DE, EPlTAEG00000001924, EPlTAEG00000005985, Traes_6BL_03CE8DD73, Traes_4AL_497775E8F, Traes_5DL_B379A9FEF, Traes_2DS_6CD8340F8, TRAES3BF043600020CFD_g, Traes_5BS_65843C3D8, TRAES3BF029700010CFD_g, Traes_4BL_513ACE4F3, EPlTAEG00000009339, Traes_3AL_E95E3E278, Traes_7DS_9E676A2C7, Traes_5BS_ABD5618471, Traes_2BL_5E6F384BC, Traes_5AL_F794DA971, Traes_5DS_677A97159, TRAES3BF065000050CFD_g, Traes_7AS_DF3D82D2B1, Traes_3AS_49C9FC7DA, TRAES3BF067800220CFD_g, Traes_6AL_2223FF410, Traes_1DS_A72C83E4B, TRAES3BF008200010CFD_g,
Traes_5BL_D08E8FE651, Traes_7AL_B1E569AA8, TRAES3BF118300060CFD_g, Traes_1AL_5830C381D, Traes_5AL_12FDD7791, EPlTAEG00000004734, TRAES3BF079100070CFD_g, Traes_2AL_2A237C1D8, Traes_4DS_19FA8C087, Traes_7BS_C08631356, Traes_4DS_8D68714BE, Traes_3AL_E9A97403A, EPlTAEG00000006745, Traes_2DL_8FF510F11, Traes_5DL_0FE07B4F4, Traes_1AS_EE440057B, Traes_6DL_901793D6D, EPlTAEG00000003318, Traes_6AL_77C8E7026, Traes_4AL_017DF1937, Traes_5BL_D509A06B4, TRAES3BF054400060CFD_g, Traes_1DL_A27FD4F7F, Traes_2BL_8EE7B8FBE1, Traes_7BS_E02DEC947,
Traes_3AL_94B08C0F8, Traes_6DL_C0148F723, Traes_6DS_C9D764516, Traes_2BL_CF3CFE8FE, Traes_5BL_DA36E44C4, Traes_5DL_63F6E8668, Traes_6DS_8256EE3C5, Traes_2DS_142406C48, Traes_4DS_ED7CBC971, Traes_1BL_0302D9F63, Traes_6AL_DF3D82D2B, Traes_2AS_184D85E5C, Traes_1DL_A0EE6CD39, Traes_7DL_C7C46033E, Traes_5BL_B4E4DBF4A, Traes_4AL_806964CE1, Traes_7DS_6BD9EC8F6, Traes_6DS_00BE14814, Traes_3AL_ED5913DFB, Traes_5DL_C722DABCB, EPlTAEG00000003858, Traes_7DL_EF66785F5, TRAES3BF059600040CFD_g, Traes_5BS_88AF62B60, Traes_7DL_284515277,
Traes_2DS_868B663B3, Traes_4AL_98AA61AC9, Traes_5BS_3DF421CE4, EPlTAEG00000006291, Traes_2BS_72656E777, EPlTAEG00000007477, EPlTAEG00000002823, Traes_5DL_3CA29BB29, Traes_4AL_BA23E98CB, Traes_2DL_CCB710B20, Traes_2DL_9CF61DF21, Traes_2AL_3FABC1832, Traes_2BL_C809718F2, Traes_2BL_01C1AD93A, Traes_1DL_5F8DC9726, Traes_2DL_2C1BC1E82, Traes_4AS_D9D67FF7A, Traes_5BL_174908B14, Traes_3DS_34A6FE309, EPlTAEG00000004472, Traes_6AS_F0EE84BE6, Traes_7DS_EEB7F909A, Traes_5BL_87CFD581E, Traes_1AS_C7E294E15, Traes_2AL_CEBFD1294,
EPlTAEG00000008771, Traes_3DL_C4603FF9C, Traes_2BS_0DE7A84451, Traes_7AS_AA979052D, Traes_2AL_E9F6821DC, Traes_6DL_B81617673, Traes_7AS_5CFE3BEBC, TRAES3BF274200030CFD_TG, Traes_4AS_EBCEE40E9, TRAES3BF091600200CFD_g, Traes_3DL_C1FD5EB05, Traes_4DL_F8CEC5A40, Traes_5DL_292B9CA4C, TRAES3BF036000070CFD_g, TRAES3BF177200010CFD_TG, Traes_1BS_EE609E198, Traes_4AL_EC68387BA, Traes_6AL_F0CA40293, Traes_3AL_EB6EB538B, Traes_4DL_49C49BF3F, Traes_7BS_D91D1E29A, Traes_7DS_51E4B75F7, Traes_5DL_0BA03F514, Traes_2AL_FB639BC75, Traes_2BL_F6A39F5FE,
Traes_7DL_504E5A75E, Traes_1AL_D7A903FD2, TRAES3BF064800020CFD_TG, Traes_1AL_DCD29EF07, Traes_5BL_8F04303FE, Traes_4AL_B97ABBF12, Traes_6AL_78B3D730D, Traes_3AS_CD1BB221B, Traes_4AS_690253587, EPlTAEG00000009665, EPlTAEG00000003721, Traes_4BL_20CAC7ED7, Traes_4DS_409CDCAEB, TRAES3BF086800100CFD_g, Traes_4AL_CAE86948E, Traes_4DS_D9E2E0DFC, Traes_4BS_2492CBE70, Traes_5DL_D44FBB27D, Traes_3AL_40890E118, Traes_4BS_A155A5ADC, Traes_2DL_842978643, Traes_1DS_EE440057B, Traes_1AL_F18C11AB1, Traes_7AL_067A71FED, Traes_6AL_754FA397B,
Traes_6DS_1DEF30199, Traes_2AS_195F8322C, Traes_5DL_742A005B5, Traes_4DS_DF3D82D2B, TRAES3BF042100040CFD_g, Traes_4BS_E85B59834, Traes_6AL_DA968B107, Traes_1AS_92A698B19, Traes_4AL_B4D6FEA07, Traes_1AS_AEEC8D740, Traes_7DL_973A33763, Traes_2AL_07405FB60, Traes_2DL_C29D744FC, Traes_6DL_7924D069A, Traes_3AS_EE440057B, Traes_5DL_24C27A986, Traes_5AS_A4B127D3D, Traes_2BL_A8E01452C, Traes_4BS_DB1F844C4, Traes_4DS_DF3D82D2B2, Traes_4BL_1A996E4B5, TRAES3BF071100110CFD_g, Traes_3DL_5667DA734, EPlTAEG00000003082, Traes_3DL_751BC173F,
Traes_2BL_4C44CEB25, Traes_5AL_E3F2E3C4C, Traes_5DL_05CC237D9, Traes_5DS_0E203025F, Traes_5DL_6E1D3C7CD, Traes_4DS_3BBA59877, Traes_4DL_DD9D3118B, Traes_2DL_CDE00B235, Traes_7DL_FF73C551A, TRAES3BF014200020CFD_g, EPlTAEG00000005745, Traes_4AS_85366656C, Traes_7BS_A97A8D175, TRAES3BF106100080CFD_g, Traes_7BS_F3F4A8B2A, Traes_5DL_584FFBACE, EPlTAEG00000002589, Traes_7DL_717D95117, EPlTAEG00000005954, Traes_7AL_07A4C1CBA, Traes_1BL_B4400C4B7, Traes_6BL_B703F7F75, Traes_5DL_3DD4FC7B8, Traes_7BL_8CEC8F99B, Traes_2AS_7CA3C0E73,
Traes_1DS_5BEB7E9E7, Traes_1BL_0BFA34BAC, Traes_1BL_1557A6E94, TRAES3BF068000010CFD_RG, Traes_6BS_E98E40714, EPlTAEG00000010051, TRAES3BF168400200CFD_g, Traes_5DL_095103FA2, Traes_1BL_AE6A21360, Traes_4AL_99A60A9FC, Traes_6DS_87E976BFC, Traes_2DS_9873F2335, Traes_3AL_D6C22440B, Traes_4BL_D48F5C1B6, Traes_2DL_185A8A4811, Traes_2BS_71A3DD006, Traes_5BS_34EDA6E3A, EPlTAEG00000007902, Traes_2DS_2D3543D19, Traes_6AS_F98A046A4, Traes_2DL_EF38FDDDE, Traes_5BL_31150CF35, TRAES3BF099800030CFD_g, Traes_2AS_2785FA0B3, Traes_5DL_D55BF1B3E,
Traes_1DL_93D1539C4, Traes_3B_96F7540DD, Traes_1DL_1BEEFFA19, Traes_6DL_8348C51D7, EPlTAEG00000005534, TRAES3BF068000020CFD_RG, Traes_2DL_55A36AA24, Traes_2BL_D68CA082B, Traes_4AS_620D02FAE, Traes_5BL_301BE6FAC, Traes_5BL_A38D1154E, Traes_4AS_D45DE38D0, TRAES3BF007300240CFD_g, Traes_7BL_772B2DB6F, Traes_6BL_CB82A5A65, EPlTAEG00000005789, Traes_7AL_93088D1A8, TRAES3BF010100010CFD_g, Traes_5DL_C10A6C491, Traes_4AS_C2B77F64F, Traes_7AS_4393C73C0, Traes_6AL_174253A75, Traes_2AS_537A8D6B5, Traes_5DL_F1E9188F2, Traes_5DS_D9B8877D3,
Traes_6DL_132CCCDA3, Traes_7BS_95DEE5C9D, Traes_4BL_6A7577791, Traes_5BL_DB951F47A, TRAES3BF069300050CFD_g, Traes_4DS_151FB4C44, Traes_4DL_757A110D21, TRAES3BF098400030CFD_g, Traes_2AS_F3FE36E3E, Traes_2DS_914822564, Traes_1DL_EA2BAF3C21, Traes_7AL_43C7643F7, Traes_3AL_D8810C80D, Traes_3DL_994063F43, Traes_4DL_FFFE5E2F5, Traes_5AL_504E6CF1F, Traes_3AS_5529063F9, Traes_2AS_54268422D, Traes_2DS_577286E6C, Traes_6DL_39D7DE564, Traes_2DL_6AC8620E1, Traes_1DS_9A9B26465, Traes_3DS_5738B0EDE, Traes_2DL_6D27A5C11, Traes_4BL_442FB5FAD,
Traes_2BL_8E669EFE8, Traes_5BL_EF4C578F2, Traes_1AS_CDB7F0AA6, Traes_2AL_0C599D85F, Traes_4DL_43C7643F7, TRAES3BF082600110CFD_g, Traes_3AS_AA474B823, Traes_2AL_EE1350B36, Traes_5DL_3057DE7CD, Traes_4BL_AA1E9E3CF, EPlTAEG00000003074, Traes_2BL_DA42D6BA6, Traes_7BS_BC0866ABB, Traes_5BL_BE27D9956, Traes_4DL_3018FA4AD, Traes_3DL_0D96A37E61, Traes_6DS_8D90F8B10, Traes_3DS_E617C99CA, Traes_2AL_41D3735541, Traes_2BS_839727617, Traes_2BL_8EE7B8FBE, TRAES3BF036000040CFD_g, Traes_3AS_8AA1AA169, Traes_6DL_12B38D99E, EPlTAEG00000003091,
Traes_5DS_18DC37E47, Traes_6BL_9F15653EC, Traes_4BL_AA84A8CE0, Traes_4DS_9775629AF, Traes_2AL_1BAAB97A3, Traes_5BS_0677DFDCD, TRAES3BF053800030CFD_g, EPlTAEG00000000535, TRAES3BF005100040CFD_g, EPlTAEG00000007961, Traes_4BS_AE7393D54, Traes_5BL_1126D831F, Traes_5DL_9D713AD9C, TRAES3BF036000120CFD_g, Traes_5AS_77C8E7026, Traes_7BL_9F651664B, Traes_7AL_947AC5C08, Traes_2AL_B5CA5098F, EPlTAEG00000003715, Traes_2AS_8B5064BB81, Traes_1DL_6433151E0, Traes_7AS_69B4D2085, TRAES3BF032400050CFD_TG, Traes_7AS_9E64AEFF8, Traes_5AL_8289D7825,
Traes_4BL_F91DC939A, Traes_6AS_D1FB64A8B, Traes_5AL_959499209, Traes_3DL_A9A607A62, EPlTAEG00000001590, EPlTAEG00000005561, Traes_3AL_388505B36, Traes_4AL_AF1D10B40, EPlTAEG00000007790, Traes_5BL_03FFF4328, Traes_1AL_2AA9CB98D, EPlTAEG00000009359, Traes_5BL_71A26111C, EPlTAEG00000005964, Traes_5DL_20B2D5C96, Traes_5DL_D9C09E026, EPlTAEG00000007834, Traes_6BS_E63E326DB, Traes_6AS_0A9F83AC3, Traes_2AL_63B2E5BC2, Traes_4BS_7322F0DC2, Traes_1BS_84EDDA66B, Traes_7DL_152C15E3A, EPlTAEG00000002031, Traes_1DL_64F885798,
Traes_4BL_1E24DA78C, Traes_3DL_34C510F3D, Traes_2BL_53D505B881, EPlTAEG00000002652, Traes_4AS_6A8DFC455, Traes_2AS_AC1EE71AB, EPlTAEG00000008822, Traes_3DS_024168739, Traes_2AL_9A9B26465, Traes_5BS_FF3BC8052, Traes_2BL_9608FE3B0, Traes_3AS_03E7821CB, TRAES3BF074800100CFD_g, EPlTAEG00000005676, Traes_1AL_14DCD6020, Traes_7BS_20E45E0A9, Traes_7AS_3B66B513A, Traes_2AS_59A09FAE0, Traes_4BS_6B673AD40, Traes_7AS_FB2A769B5, Traes_5BL_6565F0764, Traes_6AL_5B57F5934, TRAES3BF091800050CFD_g, TRAES3BF181300020CFD_g, Traes_4DS_5B754E819,
Traes_7DL_CFBA812CB, Traes_2AS_617EE2FA7, EPlTAEG00000008305, Traes_6AL_6B3EDB88D, Traes_3AL_BCC5B792C, Traes_5BL_199A847E4, Traes_2AL_962A9D448, Traes_7DS_77C8E7026, Traes_5DL_E54218B7B, EPlTAEG00000000794, Traes_7AL_82154666C, Traes_6AS_55FF14F5A, EPlTAEG00000005339, Traes_2AL_C70746B11, TRAES3BF046300070CFD_g, EPlTAEG00000002735, Traes_4AL_C0D282E5E, EPlTAEG00000003123, Traes_2BS_56D42760D, EPlTAEG00000007175, EPlTAEG00000002626, Traes_4AL_F61A12118, Traes_2BL_4CF076AAB, Traes_1BL_5838C5EE4, Traes_5AL_5CC3E90EE,
EPlTAEG00000007165, Traes_1AL_9A9B26465, Traes_2DL_8DC66AF84, Traes_5AL_2EDDF65BE, Traes_7BL_2B9410B83, Traes_7BL_90309AA3C, Traes_2AL_2A0CFEF95, Traes_4DS_CECAC33D6, Traes_1BS_E3FCA98E3, Traes_4DL_8C5C9A2DC, Traes_6BL_7CD08934A, TRAES3BF064800010CFD_TG, Traes_1AS_AB0BBA243, Traes_6DL_DA90E9E9F, Traes_6DS_13E7328BE, EPlTAEG00000009429, Traes_6AL_24A5FC5D9, Traes_4BL_DB9065001, EPlTAEG00000006157, Traes_5AL_331CE753D, Traes_1DL_BDDCF33B3, Traes_1BL_B5933C412, Traes_1AS_011D425F8, Traes_6DS_AA14DE460, EPlTAEG00000005539,
Traes_5DL_6204DF8E2, Traes_2AL_EE440057B, EPlTAEG00000003421, Traes_5BL_0DC4EC158, Traes_6BL_D1672C1EF, Traes_7AS_A1C12A973, Traes_2BL_81FAC06A5, Traes_2BL_B09F6D195, EPlTAEG00000003448, Traes_6DS_B964E38EB, Traes_2BL_C6981594D, Traes_7DL_FBBF585D2, Traes_2DS_5DF921ABB, TRAES3BF267200050CFD_g, Traes_1DL_B38CFA350, Traes_1AL_BC7EC8DCF, Traes_3DS_E318B0B57, Traes_5BL_C14CECDAC, Traes_2AS_9175C4AA2, Traes_4DS_9A9D9B5EC, Traes_5BL_040592D59, Traes_1AL_B1ECEDD3F, Traes_2BL_5961E6C441, Traes_4DS_A08EEEE17, Traes_5DL_886D94EDD,
Traes_2DL_61B54B8C5, Traes_4BL_6B601836D, Traes_7BL_B08686A46, Traes_2DL_89BA9A472, Traes_5DL_546404AFD, Traes_4DS_7D5BC5926, Traes_6BL_77C8E7026, EPlTAEG00000004258, Traes_5BL_3A89661FE, Traes_2AL_FCACEE2AC, Traes_7DS_428B21825, EPlTAEG00000007287, Traes_4DL_2643977E6, Traes_1BS_92497D630, Traes_2DL_BC6B0DE2B, Traes_7DL_71B9E87E0, Traes_1DL_8CB0171CA, Traes_3AL_6F8E6B9B6, Traes_7AL_B3B78EE36, TRAES3BF116200140CFD_g, Traes_3AL_120272E73, Traes_2DL_4233851FC, Traes_2AL_627614E7E, Traes_1AL_63E647E2D, Traes_2BS_8F221FED4,
TRAES3BF096900150CFD_g, Traes_7BS_C80D337FD, Traes_6AS_2D58E7E4F, Traes_7AS_0892FB1A3, Traes_1DS_C4B07CF2B, EPlTAEG00000004548, Traes_4BL_D47A234C9, Traes_3AS_03F443404, TRAES3BF117100160CFD_g, Traes_3AS_5A6DECD2B, Traes_2AL_1C6430D2C, Traes_4BL_4DB9F4DFF, Traes_2BS_5C64FC44A, Traes_2BS_3526E4FE4, Traes_2DL_897F1B62B, Traes_7DS_77389E3F6, Traes_2DL_EF5D7C7E4, Traes_2BL_712B465C7, Traes_2BL_9026F5C8D, Traes_2DL_587BB20BF, EPlTAEG00000006910, Traes_2BS_5C583CCE3, Traes_4DS_F2B0880C2, Traes_6DL_24C16EA2B, Traes_2BL_EEC1FBBAF,
Traes_4DL_3E4AD3406, EPlTAEG00000001512, Traes_5BL_370626D39, Traes_6AL_FFC054BE1, Traes_6DL_925C3305A, TRAES3BF094200070CFD_g, EPlTAEG00000001387, Traes_7BL_BB80F9CE1, Traes_4DS_B74D395D8, Traes_1AL_504484416, Traes_5BL_E9A0FB4CC, Traes_7BS_BDA361F41, Traes_7BS_04E06B751, Traes_5BL_0307E35FA, Traes_2DL_8CEB98016, Traes_6AL_8742D750F, Traes_3AS_CBB5F7EB6, Traes_4DL_D6A136EF7, Traes_3B_4F11E8997, Traes_4BS_73877C61B, Traes_6BS_56A7B216D, Traes_6DL_36006E6FD, Traes_6DS_DA16C60BF, Traes_3B_B40861C9B, Traes_5AS_5A7E40F71,
Traes_4DS_AC76653B6, TRAES3BF160200010CFD_g, Traes_6DL_B97A56257, Traes_2BL_C085E7F9A, Traes_4DS_214C38862, EPlTAEG00000000733, Traes_2BS_1BF51A71A, Traes_2BS_510BCDA5A, TRAES3BF085800050CFD_g, Traes_7BL_9FF01A189, Traes_7DL_484FDBEF3, Traes_6DL_80E8856CA, Traes_5BS_84549CB3E, Traes_4AL_E4358776D, Traes_1BS_44FD05188, Traes_4BL_DDFF53A11, Traes_5AL_F29FF6397, Traes_2DL_14664B8E2, Traes_2BS_0F9BB4981, Traes_4DS_F05A05733, EPlTAEG00000001498, Traes_1AL_54E901B0C, Traes_5BS_5453D6DBD, TRAES3BF265800060CFD_g, Traes_3B_6DFE37F47,
Traes_2AL_B464F4839, Traes_5AS_79F6ACE59, Traes_6DS_7A1EB4B66, Traes_2BS_243C10F1A, Traes_5BL_C14205FF3, Traes_7DL_EFC5E2EDB, Traes_3DL_C216514F8, Traes_3AL_77C8E7026, Traes_5DS_B08C58870, Traes_2AS_7FC5C7383, Traes_1AL_67047CC5B, TRAES3BF010400160CFD_g, Traes_1AL_78DBF781B, Traes_5AL_566EC9CB8, Traes_2BS_D7A73A455, Traes_1DS_FB0573101, Traes_7BS_B245045E4, TRAES3BF094600010CFD_g, Traes_1BS_A44C97E0F, Traes_1DL_08ECA7871, EPlTAEG00000006977, Traes_6AL_27614BB52, Traes_5DL_11F618A4D, EPlTAEG00000007237, Traes_7DS_007E4A1F7,
Traes_1AL_4737EEBB2, EPlTAEG00000003056, Traes_4BL_AC29E521A, Traes_6BL_D672CC6CE, EPlTAEG00000002482, TRAES3BF067800020CFD_RG, Traes_6DL_0E28BDBD3, Traes_1AS_FB173A5B8, Traes_7BS_280B8461D, TRAES3BF038600010CFD_g, EPlTAEG00000002763, Traes_1AL_8446A8622, Traes_1AS_C7AC68B55, Traes_1AL_52C5531A4, Traes_4AL_E1E33D866, Traes_4BS_DBD0417B2, Traes_7BS_8C9735C60, EPlTAEG00000007952, Traes_7DL_F61A12118, Traes_3AL_C88A6ACC8, Traes_7DL_7803A2E53, Traes_5DL_C43D3E77B, Traes_5DL_C18438201, Traes_7DS_E63D352B8, Traes_2BL_40442CE82,
Traes_1AL_DAF0517B7, Traes_4AL_E45415067, Traes_5BL_92497D630, Traes_4DS_B64CF5468, Traes_5BL_384307F0A, Traes_1AL_F08E230A9, Traes_2BL_BFD7A44F3, Traes_5BL_50A355E47, Traes_4BS_DC548DDF9, Traes_6DL_D314042B6, Traes_6AS_606F61E8B, Traes_5DL_4848855FE, Traes_4DS_7610E7772, Traes_4DS_BC8AD7024, Traes_7AS_3F398FC29, Traes_5BS_FD73B7A4F, Traes_5DL_4C8A4AD20, Traes_4AS_09D00A2B8, TRAES3BF279000090CFD_g, Traes_2BS_642DC63EC, Traes_2BL_F9BD2B7C8, Traes_4DS_2337DF298, Traes_5AS_FFD2F60A3, Traes_5BS_5C3BA5328, Traes_7BS_A7358355C,
Traes_6AL_5623A11B8, TRAES3BF042100140CFD_g, Traes_7BL_8B348AE18, TRAES3BF008800070CFD_g, Traes_3AS_45338DD83, TRAES3BF020100080CFD_g, Traes_7DL_A66D6FC44, Traes_4BL_E45D5B44C, Traes_2BL_07012A914, EPlTAEG00000008993, EPlTAEG00000001059, Traes_1DL_AB11956C9, Traes_7DS_79E846C91, Traes_4BS_AF1D10B40, Traes_6BL_D4D9732C8, Traes_1AL_B14FE48AF, Traes_2DL_B6C2E4A95, Traes_6DS_50E0A27BF, TRAES3BF068500080CFD_g, Traes_4AL_09739B069, Traes_4DL_3E831AE39, Traes_3B_791C6EB75, Traes_6BS_E7F85C108, EPlTAEG00000002955, Traes_2AL_649FEA75C,
TRAES3BF072600080CFD_g, EPlTAEG00000007719, Traes_5AL_4358F11C1, Traes_4AL_5C4B46B911, Traes_5AL_BB882441D, TRAES3BF076000060CFD_g, Traes_1AL_6DCF85138, Traes_3DS_00A49D2B7, TRAES3BF075700010CFD_g, Traes_3AS_464001B0A, EPlTAEG00000005513, EPlTAEG00000007697, Traes_6BS_9C3CCC2C1, Traes_5BL_F9299E729, Traes_6AS_0D7F17F06, EPlTAEG00000008553, Traes_2DL_9572A5433, Traes_7BS_2F91CE4A5, Traes_2DL_6CD064E13, Traes_2DL_62DA30872, Traes_2DL_EE130E7CF, EPlTAEG00000000150, Traes_6AS_EFD2363B1, Traes_4DS_20B4EBBCE, Traes_3DS_454E95471,
EPlTAEG00000003609, Traes_2AS_723F920A5, Traes_4DL_B4FCBCF78, Traes_4AL_EFBE51CB6, Traes_6AS_501A294BA, Traes_7DL_552C7437F, Traes_3DL_02E5A0DEE, Traes_5DL_4ED866764, Traes_5BS_21DB43EC2, Traes_7DS_52B5DC22F, Traes_6BL_8143D590D, Traes_6BL_17EA654BB, Traes_2DL_C1DE1FE24, Traes_5BL_D3C640E3E, EPlTAEG00000007136, EPlTAEG00000008032, Traes_3DS_65BBFA5B9, Traes_1BL_395B80CDB, Traes_7BL_D79B5CD69, Traes_5BL_97DA1489C1, Traes_7BL_E0DACEF5E, Traes_7BL_FF38849A6, Traes_5BL_79B9D50251, Traes_4DS_DD1C9A30F, TRAES3BF049300060CFD_g,
Traes_6BL_94E3C007C, Traes_4BL_BABB18F2E, Traes_3B_5E8083AB2, Traes_1AL_3F8AD9D48, Traes_2DL_48377B698, Traes_4AL_24F8F34EE, TRAES3BF098400070CFD_g, Traes_1DL_BDDF1198A, Traes_1AS_56B52DC10, Traes_7AS_5444B5338, Traes_7AS_EE440057B, Traes_6AL_7E3F43922, Traes_7AL_7D63F19F5, EPlTAEG00000004949, TRAES3BF068600040CFD_g, Traes_7BL_15AECFE47, Traes_2BL_EA7743DC6, Traes_2BS_5BFE8B0A2, Traes_2DL_F8B3C9448, Traes_7DL_AF11C4440, Traes_2BL_DD89DB1A4, Traes_5AL_874668E31, Traes_7BL_90F3BF1BE, Traes_6DS_E72FBC9FA, Traes_1AL_7A43105B0,
Traes_7BL_5C04F329C, Traes_4AL_B3963A0E7, Traes_6AS_AF1D10B40, Traes_5BS_FBF4D0207, Traes_2BL_6EA5B8562, Traes_1AL_2EE300C85, Traes_4AL_B27572959, Traes_2AS_F5534777D, Traes_1AL_52E56C8D3, Traes_3AS_D1E1079AA, Traes_6DL_01E9A5EC9, Traes_1AS_2B64060A8, Traes_6AL_ECEBD0B92, TRAES3BF105800100CFD_g, Traes_7BL_AA4AFFA61, Traes_3B_B777F2656, Traes_5BL_114179614, Traes_1DS_4AE1AE9C8, Traes_2AS_F7EAB086C, Traes_2DL_567577980, Traes_3DS_EBBE6E76C, Traes_5BL_DF3D82D2B, Traes_7DL_D8D3AB010, TRAES3BF072400320CFD_g, Traes_2AS_F30070610,
TRAES3BF110400050CFD_g, Traes_6AL_64BAE3CE7, EPlTAEG00000001392, Traes_4AL_2BF246CE0, TRAES3BF064000030CFD_g, Traes_5AL_92DEAA86D, Traes_3DS_DEE36BCD2, Traes_1AL_2FC3ECCEA, Traes_1AL_40C748618, EPlTAEG00000006611, Traes_6BL_EF428EFF2, Traes_4DL_4F6999EEB, Traes_4BL_AA2A90D2F, TRAES3BF037300110CFD_g, Traes_5AL_71985B7B2, Traes_6AS_1C4D1DAAD, Traes_1BS_26A6B2427, Traes_7DS_656597525, Traes_6AS_32287EA71, TRAES3BF168400300CFD_g, EPlTAEG00000004287, Traes_6AS_D0F19C2BA, TRAES3BF048900150CFD_g, Traes_3DS_A6BAFB6D2, Traes_7DS_EF5DEDD5E,
Traes_4BL_E7CB51DF3, TRAES3BF060200010CFD_TG, Traes_5AS_84549CB3E, Traes_2BL_42429826D, Traes_1BL_F5534777D, Traes_2BS_5ED43526C, EPlTAEG00000002095, Traes_1BS_E33523322, Traes_6AL_C4F195A0A, EPlTAEG00000008070, Traes_7BS_BFDFF014C, Traes_7AS_4CD99CDF9, Traes_2DS_3AC11B9D8, TRAES3BF086600010CFD_g, Traes_7DL_9A5C0D0A4, Traes_6BS_107E13F41, Traes_5BL_92F1359EE, TRAES3BF102700120CFD_g, Traes_6BS_2A208D615, Traes_5DL_1178D0857, TRAES3BF044200100CFD_g, Traes_3DL_E92CE748D, Traes_6DS_0AA8FD567, Traes_4AL_F482AAA88, Traes_6BS_EE440057B,
Traes_7DL_12C61FC2D, Traes_2AL_4BD26CDF2, Traes_5AL_5B357EA90, Traes_2BL_C6CDE69F0, Traes_7AS_C8EC43BEB, Traes_6DL_2F10CE849, Traes_5AL_21B739F34, Traes_2BL_B7ADE2DAF, Traes_5BL_E773051C8, Traes_2BS_F75822422, Traes_5DL_8001F96F8, Traes_7AS_9891C3B5A, Traes_2BL_274902773, Traes_5BL_ECA1F38B8, Traes_4BL_8981249AA, Traes_7DL_50F317863, Traes_3DL_D59F480B6, Traes_2BL_281306FE9, Traes_2AL_67772ED46, Traes_4DS_BDB03ED9C, TRAES3BF012600020CFD_RG, Traes_2DS_0A4ECBCC5, Traes_5DL_8F1A0BD03, Traes_5DL_46D39C394, Traes_1AL_A1AAAFE59
